MapMan bin: Protein modification > phosphorylation > protein kinase (TLK)
Species: Eucalyptus grandis
Database: MapMan bin assignment (PLAZA 5.0)
Identifier: 18.4.20
Parent bin: Protein modification > phosphorylation

Genes assigned to this bin (1):
- LOC104421382 (serine/threonine-protein kinase TOUSLED)
